A KEGG organism pathway
Organism: Sphingobacterium siyangense (Prokaryotes > Bacteria > Bacteroidota > Sphingobacterium)
Projected from a reference pathway through KEGG orthologs, so not all of it need apply to this organism.

[Interactions and regulation (reference wiring, genes placed by orthology)]
- Orthophosphate is linked to the complex of JVX97_18575 [pstB] + JVX97_18580 [pstA] + pstC + JVX97_18590 [pstS] (relation type not given).
- Molybdate is linked to JVX97_05365 [modF] (relation type not given).
- Lipoprotein is linked to the complex of JVX97_27710 [lolD] + JVX97_21800 [lolC_E_F]/JVX97_03550 [lolC_E_F] (relation type not given).
- Lipopolysaccharide is linked to the complex of lptB/JVX97_09100 [lptB] + JVX97_27835 [lptG] + JVX97_06725 [lptF] (relation type not given).
- Heme is linked to the complex of JVX97_28430 [ccmB] + ccsA (relation type not given).
- Betaine/Choline/L-Proline is linked to the complex of JVX97_11360 [proV] + JVX97_11365 [proW] + JVX97_11370 [proX] (relation type not given).
- D-Methionine is linked to the complex of JVX97_15355 [metN] + metI + metQ (relation type not given).
- Phospholipid is linked to the complex of JVX97_23805 [mlaF]/JVX97_06555 [mlaF] + JVX97_23810 [mlaE]/JVX97_06550 [mlaE] + JVX97_23800 [mlaD]/JVX97_26550 [mlaD] (relation type not given).

[Genes]
- JVX97_05365: ATP-binding cassette domain-containing protein [K05776]
- JVX97_11370: glycine betaine ABC transporter substrate-binding protein [K02002]
- JVX97_11365: proline/glycine betaine ABC transporter permease [K02001]
- JVX97_11360: glycine betaine/L-proline ABC transporter ATP-binding protein [K02000; EC 7.6.2.9]
- JVX97_23800: MCE family protein [K02067]
- JVX97_26550: MCE family protein [K02067]
- JVX97_23810: ABC transporter permease [K02066]
- JVX97_06550: ABC transporter permease [K02066]
- JVX97_23805: ATP-binding cassette domain-containing protein [K02065]
- JVX97_06555: ATP-binding cassette domain-containing protein [K02065]
- JVX97_18590: substrate-binding domain-containing protein [K02040]
- pstC (JVX97_18585): phosphate ABC transporter permease subunit PstC [K02037]
- JVX97_18580: ABC transporter permease subunit [K02038]
- JVX97_18575: phosphate ABC transporter ATP-binding protein [K02036; EC 7.3.2.1]
- metQ (JVX97_15345): methionine ABC transporter substrate-binding lipoprotein MetQ [K02073]
- metI (JVX97_15350): methionine ABC transporter permease MetI [K02072]
- JVX97_15355: methionine ABC transporter ATP-binding protein [K02071]
- JVX97_24125: ABC transporter permease [K20461]
- JVX97_24130: ATP-binding cassette domain-containing protein [K20459]
- JVX97_21800: ABC transporter permease [K09808]
- JVX97_03550: ABC transporter permease [K09808]
- JVX97_27710: ABC transporter ATP-binding protein [K09810; EC 7.6.2.-]
- ccsA (JVX97_28435): cytochrome c biogenesis protein CcsA [K02195]
- JVX97_28430: heme exporter protein CcmB [K02194]
- JVX97_06725: LptF/LptG family permease [K07091]
- JVX97_27835: LptF/LptG family permease [K11720]
- lptB (JVX97_05940): LPS export ABC transporter ATP-binding protein [K06861; EC 7.5.2.5]
- JVX97_09100: ATP-binding cassette domain-containing protein [K06861; EC 7.5.2.5]
- JVX97_12425: FtsX-like permease family protein [K09811]
- JVX97_15310: ATP-binding cassette domain-containing protein [K09812]
- JVX97_11760: ABC transporter ATP-binding protein [K11085; EC 7.5.2.6]
- JVX97_12555: ABC transporter ATP-binding protein [K18889]
- JVX97_03995: ABC transporter ATP-binding protein [K18890]
- JVX97_20970: ABC transporter ATP-binding protein [K18887]
- JVX97_20975: ABC transporter ATP-binding protein [K18888]

This pathway is ABC transporters - Sphingobacterium siyangense.
KEGG pathway ssiy02010
Class: Environmental Information Processing > Membrane transport
